Molybdopterin biosynthesis in Muntiacus reevesi

Class: Cofactor biosynthesis. Proteins placed by automatic annotation (unreviewed entries).

Member: molybdopterin synthase (EC 2.8.1.12). Genes: MOCS2 (FD755_018852, A0A5N3X9M0)
  2 [molybdopterin-synthase sulfur-carrier protein]-C-terminal-Gly-aminoethanethioate + cyclic pyranopterin phosphate + H2O = molybdopterin + 2 [molybdopterin-synthase sulfur-carrier protein]-C-terminal Gly-Gly + 2 H(+) [RHEA:26333]
Member: molybdopterin molybdotransferase (EC 2.10.1.1); molybdopterin adenylyltransferase (EC 2.7.7.75). Genes: FD755_013809 (A0A5N3XN22)
  adenylyl-molybdopterin + molybdate = Mo-molybdopterin + AMP + H(+) [RHEA:35047]
  molybdopterin + ATP + H(+) = adenylyl-molybdopterin + diphosphate [RHEA:31331]
Member: molybdopterin-synthase adenylyltransferase (EC 2.7.7.80); molybdopterin synthase sulfurtransferase (EC 2.8.1.11). Genes: MOCS3 (FD755_003710, A0A5J5MT64)
  [molybdopterin-synthase sulfur-carrier protein]-C-terminal Gly-Gly + ATP + H(+) = [molybdopterin-synthase sulfur-carrier protein]-C-terminal Gly-Gly-AMP + diphosphate [RHEA:43616]
  [molybdopterin-synthase sulfur-carrier protein]-C-terminal Gly-Gly-AMP + S-sulfanyl-L-cysteinyl-[cysteine desulfurase] + AH2 = [molybdopterin-synthase sulfur-carrier protein]-C-terminal-Gly-aminoethanethioate + L-cysteinyl-[cysteine desulfurase] + A + AMP + 2 H(+) [RHEA:48612]
Member: cyclic pyranopterin monophosphate synthase (EC 4.6.1.17); GTP 3',8-cyclase (EC 4.1.99.22). Genes: FD755_022454 (A0A5N3W1J9)
  (8S)-3',8-cyclo-7,8-dihydroguanosine 5'-triphosphate = cyclic pyranopterin phosphate + diphosphate [RHEA:49580]
  GTP + AH2 + S-adenosyl-L-methionine = (8S)-3',8-cyclo-7,8-dihydroguanosine 5'-triphosphate + 5'-deoxyadenosine + L-methionine + A + H(+) [RHEA:49576]
Other members. Genes: FD755_013808 (A0A5N3XN23)
